MapMan bin: Carbohydrate metabolism > nucleotide sugar biosynthesis > UDP-D-glucuronic acid biosynthesis > myo-inositol oxidation pathway (MIOP) > multifunctional UDP-monosaccharide pyrophosphorylase
Species: Miscanthus sinensis
Database: MapMan bin assignment (PLAZA 5.0)
Identifier: 3.13.3.2.3
Parent bin: Carbohydrate metabolism > nucleotide sugar biosynthesis > UDP-D-glucuronic acid biosynthesis > myo-inositol oxidation pathway (MIOP)

Genes assigned to this bin (2):
- Misin18G251600
- Misin19G238500
